# Glycine, serine and threonine metabolism - Devosia rhodophyticola
KEGG pathway drp00260
Organism: Devosia rhodophyticola (Prokaryotes > Bacteria > Alphaproteobacteria > Devosia)
Projected from a reference pathway through KEGG orthologs, so not all of it need apply to this organism.
Class: Metabolism > Amino acid metabolism

Serine is derived from 3-phospho-D-glycerate, an intermediate of glycolysis, and glycine is derived from serine. Threonine is an essential amino acid, which animals cannot synthesize. In bacteria and plants, threonine is derived from aspartate.

Ectoine biosynthesis, aspartate => ectoine (module M00033, complete in this genome)
1) L-Aspartate => 4-Phospho-L-aspartate. ATP + L-Aspartate <=> ADP + 4-Phospho-L-aspartate (R00480, EC 2.7.2.4). Catalysed by aspartate kinase: PSQ90_06495, PSQ90_10290.
2) 4-Phospho-L-aspartate => L-Aspartate 4-semialdehyde. L-Aspartate 4-semialdehyde + Orthophosphate + NADP+ <=> 4-Phospho-L-aspartate + NADPH + H+ (R02291, EC 1.2.1.11). Catalysed by aspartate-semialdehyde dehydrogenase: PSQ90_08820.
3) L-Aspartate 4-semialdehyde => L-2,4-Diaminobutanoate. L-Glutamate + L-Aspartate 4-semialdehyde <=> 2-Oxoglutarate + L-2,4-Diaminobutanoate (R06977, EC 2.6.1.76). Catalysed by diaminobutyrate-2-oxoglutarate transaminase: ectB (PSQ90_06480); L-2,4-diaminobutyrate transaminase: PSQ90_06500.
4) L-2,4-Diaminobutanoate => N(gamma)-Acetyldiaminobutyrate. L-2,4-Diaminobutanoate + Acetyl-CoA <=> N(gamma)-Acetyldiaminobutyrate + CoA (R06978, EC 2.3.1.178). Catalysed by L-2,4-diaminobutyric acid acetyltransferase: ectA (PSQ90_06475).
5) N(gamma)-Acetyldiaminobutyrate => Ectoine. N(gamma)-Acetyldiaminobutyrate <=> H2O + Ectoine (R06979, EC 4.2.1.108). Catalysed by L-ectoine synthase: PSQ90_06485.

Serine biosynthesis, glycerate-3P => serine (module M00020, complete in this genome)
1) 3-Phospho-D-glycerate <=> 3-Phosphonooxypyruvate. 3-Phospho-D-glycerate + NAD+ <=> 3-Phosphonooxypyruvate + NADH + H+ (R01513, EC 1.1.1.95). Catalysed by D-3-phosphoglycerate dehydrogenase / 2-oxoglutarate reductase: serA (PSQ90_11585).
2) 3-Phosphonooxypyruvate <=> O-Phospho-L-serine. O-Phospho-L-serine + 2-Oxoglutarate <=> 3-Phosphonooxypyruvate + L-Glutamate (R04173, EC 2.6.1.52). Catalysed by phosphoserine aminotransferase: PSQ90_11580.
3) O-Phospho-L-serine => L-Serine. O-Phospho-L-serine + H2O <=> L-Serine + Orthophosphate (R00582, EC 3.1.3.3). Catalysed by phosphoserine phosphatase: serB (PSQ90_13890).

Glycine cleavage system (module M00621, complete in this genome)
1) Glycine + Lipoylprotein <=> [Protein]-S8-aminomethyldihydrolipoyllysine + CO2 (R03425, EC 1.4.4.2). Catalysed by glycine cleavage system P protein (glycine dehydrogenase) subunit 1: gcvPA (PSQ90_03520); glycine cleavage system P protein (glycine dehydrogenase) subunit 2: gcvPB (PSQ90_03515).
2) [Protein]-S8-aminomethyldihydrolipoyllysine + Tetrahydrofolate <=> Dihydrolipoylprotein + 5,10-Methylenetetrahydrofolate + Ammonia (R04125, EC 2.1.2.10). Catalysed by glycine cleavage system T protein (aminomethyltransferase): gcvT (PSQ90_03530).
3) Dihydrolipoylprotein => Lipoylprotein. Dihydrolipoylprotein + NAD+ <=> Lipoylprotein + NADH + H+ (R03815, EC 1.8.1.4). Catalysed by dihydrolipoyl dehydrogenase: lpdA (PSQ90_08940), lpdA (PSQ90_16345).
4) From the substrate of step 2: Glycine + Tetrahydrofolate => Ammonia + 5,10-Methylenetetrahydrofolate. Glycine + Tetrahydrofolate + NAD+ <=> 5,10-Methylenetetrahydrofolate + Ammonia + CO2 + NADH + H+ (R01221, EC 1.4.1.27). Catalysed by glycine cleavage system P protein (glycine dehydrogenase) subunit 1: gcvPA; glycine cleavage system P protein (glycine dehydrogenase) subunit 2: gcvPB; dihydrolipoyl dehydrogenase: lpdA; glycine cleavage system T protein (aminomethyltransferase): gcvT; glycine cleavage system H protein: gcvH (PSQ90_03525).

Threonine biosynthesis, aspartate => homoserine => threonine (module M00018, partly present)
1) L-Aspartate => 4-Phospho-L-aspartate. Reaction R00480 (PSQ90_06495, PSQ90_10290), as in step 1 of module M00033.
2) 4-Phospho-L-aspartate => L-Aspartate 4-semialdehyde. Reaction R02291 (PSQ90_08820), as in step 2 of module M00033.
3) L-Aspartate 4-semialdehyde <=> L-Homoserine. L-Homoserine + NAD+ <=> L-Aspartate 4-semialdehyde + NADH + H+ (R01773, EC 1.1.1.3). Catalysed by homoserine dehydrogenase: PSQ90_00825. Alternatively: L-Homoserine + NADP+ <=> L-Aspartate 4-semialdehyde + NADPH + H+ (R01775, EC 1.1.1.3). Catalysed by homoserine dehydrogenase: PSQ90_00825.
4) L-Homoserine => O-Phospho-L-homoserine. Reaction R01771. No gene is listed for this step.
5) O-Phospho-L-homoserine => L-Threonine. O-Phospho-L-homoserine + H2O <=> L-Threonine + Orthophosphate (R01466, EC 4.2.3.1). Catalysed by threonine synthase: thrC (PSQ90_03570).

Betaine degradation, bacteria, betaine => pyruvate (module M00975, partly present)
1) Betaine => N,N-Dimethylglycine. Reaction R13016. No gene is listed for this step.
2) N,N-Dimethylglycine => Sarcosine. Reaction R01564 or R01565 or R13028. No gene is listed for this step.
3) Sarcosine => Glycine. Sarcosine + H2O + Oxygen <=> Glycine + Formaldehyde + Hydrogen peroxide (R00610, EC 1.5.3.1). Catalysed by sarcosine oxidase: solA (PSQ90_09325).
4) Glycine <=> L-Serine. 5,10-Methylenetetrahydrofolate + Glycine + H2O <=> Tetrahydrofolate + L-Serine (R00945, EC 2.1.2.1). Catalysed by glycine hydroxymethyltransferase: PSQ90_01115.
5) L-Serine => Pyruvate. L-Serine <=> Pyruvate + Ammonia (R00220, EC 4.3.1.17, 4.3.1.19). Catalysed by L-serine dehydratase: PSQ90_10870; threonine dehydratase: eutB (PSQ90_06535).

Ectoine degradation, ectoine => aspartate (module M00919, partly present)
1) Ectoine => N(alpha)-Acetyl-L-2,4-diaminobutyrate. Ectoine + H2O <=> N(alpha)-Acetyl-L-2,4-diaminobutyrate (R09800, EC 3.5.4.44). Catalysed by ectoine hydrolase: doeA (PSQ90_06545).
2) N(alpha)-Acetyl-L-2,4-diaminobutyrate => L-2,4-Diaminobutanoate. Reaction R09801. No gene is listed for this step.
3) L-2,4-Diaminobutanoate => L-Aspartate 4-semialdehyde. Reaction R06977 (ectB, PSQ90_06500), as in step 3 of module M00033.
4) L-Aspartate 4-semialdehyde => L-Aspartate. L-Aspartate 4-semialdehyde + NAD+ + H2O <=> L-Aspartate + NADH + H+ (R09805, EC 1.2.1.-). Catalysed by aspartate-semialdehyde dehydrogenase: PSQ90_06505.

Further reactions
- Ectoine => 5-Hydroxyectoine. Ectoine + 2-Oxoglutarate + Oxygen <=> 5-Hydroxyectoine + Succinate + CO2 (R08050, EC 1.14.11.55). Catalysed by ectoine hydroxylase: thpD (PSQ90_06490).
- 5-Hydroxyectoine <=> (2S,3S)-2-Acetamido-3-hydroxy-4-aminobutyrate. 5-Hydroxyectoine + H2O <=> (2S,3S)-2-Acetamido-3-hydroxy-4-aminobutyrate (R13638, EC 3.5.4.44). Catalysed by ectoine hydrolase: doeA.
- L-Threonine <=> Glycine. L-Threonine <=> Glycine + Acetaldehyde (R00751, EC 4.1.2.48). Catalysed by threonine aldolase: ltaE (PSQ90_12730).
- Glycine <=> L-2-Amino-3-oxobutanoic acid. Acetyl-CoA + Glycine <=> CoA + L-2-Amino-3-oxobutanoic acid (R00371, EC 2.3.1.29). Catalysed by glycine C-acetyltransferase: PSQ90_16710.
- Glycine => 5-Aminolevulinate. Succinyl-CoA + Glycine <=> 5-Aminolevulinate + CoA + CO2 (R00830, EC 2.3.1.37). Catalysed by 5-aminolevulinate synthase: hemA (PSQ90_04460).
- Glycine <=> L-Allothreonine. L-Allothreonine <=> Glycine + Acetaldehyde (R06171, EC 4.1.2.48). Catalysed by threonine aldolase: ltaE.
- L-Threonine => 2-Oxobutanoate. L-Threonine <=> 2-Oxobutanoate + Ammonia (R00996, EC 4.3.1.19). Catalysed by threonine dehydratase: eutB.
- L-Threonine => L-2-Amino-3-oxobutanoic acid. L-Threonine + NAD+ <=> L-2-Amino-3-oxobutanoic acid + NADH + H+ (R01465, EC 1.1.1.103). Catalysed by threonine 3-dehydrogenase: tdh (PSQ90_16715).
- L-Serine <=> D-Serine (R00589, EC 5.1.1.10). Catalysed by amino-acid racemase: PSQ90_10375.
- D-Serine <=> Pyruvate. D-Serine <=> Pyruvate + Ammonia (R00221, EC 4.3.1.18). Catalysed by D-serine dehydratase: PSQ90_01695.
- L-Serine => L-Tryptophan. L-Serine + Indoleglycerol phosphate <=> L-Tryptophan + D-Glyceraldehyde 3-phosphate + H2O (R02722, EC 4.2.1.20). Catalysed by tryptophan synthase beta chain: trpB (PSQ90_07020).
- D-Glycerate <=> Hydroxypyruvate. D-Glycerate + NAD+ <=> Hydroxypyruvate + NADH + H+ (R01388, EC 1.1.1.29, 1.1.1.81). Catalysed by glycerate dehydrogenase: PSQ90_10670; glyoxylate/hydroxypyruvate reductase: PSQ90_04755.
- D-Glycerate <=> Hydroxypyruvate. D-Glycerate + NADP+ <=> Hydroxypyruvate + NADPH + H+ (R01392, EC 1.1.1.79, 1.1.1.81). Catalysed by glyoxylate/hydroxypyruvate reductase: PSQ90_04755.
- D-Glycerate => 2-Phospho-D-glycerate. D-Glycerate + ATP <=> 2-Phospho-D-glycerate + ADP (R08572, EC 2.7.1.165). Catalysed by glycerate 2-kinase: PSQ90_06150.
- 2-Phospho-D-glycerate <=> 3-Phospho-D-glycerate (R01518, EC 5.4.2.11). Catalysed by 2,3-bisphosphoglycerate-dependent phosphoglycerate mutase: PSQ90_08045.

Modules complete in this genome
- Serine biosynthesis, glycerate-3P => serine (M00020)
- Ectoine biosynthesis, aspartate => ectoine (M00033)
- Glycine cleavage system (M00621)
